MapMan bin: RNA processing > mRNA silencing > miRNA pathway > DCL1-HYL1 miRNA biogenesis complex
Species: Durio zibethinus
Database: MapMan bin assignment (PLAZA 5.0)
Identifier: 16.9.2.1
Parent bin: RNA processing > mRNA silencing > miRNA pathway
Child terms with annotated genes: RNA processing > mRNA silencing > miRNA pathway > DCL1-HYL1 miRNA biogenesis complex > endoribonuclease component DCL1 (2); RNA processing > mRNA silencing > miRNA pathway > DCL1-HYL1 miRNA biogenesis complex > component HYL1 (2); RNA processing > mRNA silencing > miRNA pathway > DCL1-HYL1 miRNA biogenesis complex > component SERRATE (2); RNA processing > mRNA silencing > miRNA pathway > DCL1-HYL1 miRNA biogenesis complex > component TOUGH (1)

RNA processing > mRNA silencing > miRNA pathway > DCL1-HYL1 miRNA biogenesis complex > endoribonuclease component DCL1 (2):
- Duzib138G0986
- Duzib133G0710

RNA processing > mRNA silencing > miRNA pathway > DCL1-HYL1 miRNA biogenesis complex > component HYL1 (2):
- Duzib041G0784
- Duzib093G1834

RNA processing > mRNA silencing > miRNA pathway > DCL1-HYL1 miRNA biogenesis complex > component SERRATE (2):
Duzib150G1090, Duzib168G1536

RNA processing > mRNA silencing > miRNA pathway > DCL1-HYL1 miRNA biogenesis complex > component TOUGH (1):
- Duzib205G0552
